Valine, leucine, and isoleucine metabolism in Sphingomonas astaxanthinifaciens DSM 22298
Subsystem of EMBL GEMs Sphingomonas astaxanthinifaciens DSM 22298, a genome-scale metabolic model of Sphingomonas astaxanthinifaciens DSM 22298. It holds 18 reactions and 9 genes.
The model file names no subsystems; reactions are grouped by the subsystem or pathway that their identifiers have in BiGG, VMH, KEGG or MetaCyc, so a group may be only a fragment of its pathway.

1. 3-hydroxyisobutyryl-CoA hydrolase, EC 3.1.2.4
   H2O + (S)-3-Hydroxyisobutyryl-CoA => CoA + H+ + 3-Hydroxy-2-methylpropanoate  (cytosol)

2. 3-hydroxyisobutyrate dehydrogenase, EC 1.1.1.35
   NAD+ + 3-Hydroxy-2-methylpropanoate => H+ + NADH + (S)-Methylmalonate semialdehyde  (cytosol)
   Genes: WP_084184522.1

3. Acyl CoA dehydrogenase  isobutyryl CoA, EC 1.3.99.2
   O2 + 2 Isobutyryl-CoA => 2 H2O + 2 2-Methylprop-2-enoyl-CoA  (cytosol)

4. 3-isopropylmalate dehydrogenase, EC 1.1.1.85
   3-Carboxy-2-hydroxy-4-methylpentanoate + NAD+ => 3-Carboxy-4-methyl-2-oxopentanoate + H+ + NADH  (cytosol)

5. 2-Oxo-4-methyl-3-carboxypentanoate decarboxylation, EC 1.1.1.85
   3-Carboxy-4-methyl-2-oxopentanoate + H+ => 4-Methyl-2-oxopentanoate + CO2  (cytosol)
   Genes: none (spontaneous)

6. Leucine transaminase (irreversible), EC 2.6.1.67
   4-Methyl-2-oxopentanoate + L-Glutamate => 2-Oxoglutarate + L-Leucine  (cytosol)
   Genes: WP_029942275.1

7. Isoleucine transaminase, EC 2.6.1.42
   2-Oxoglutarate + L-Isoleucine <=> (S)-3-Methyl-2-oxopentanoate + L-Glutamate  (cytosol)
   Genes: WP_029942275.1

8. Valine transaminase, EC 2.6.1.6
   2-Oxoglutarate + L-Valine <=> 3-Methyl-2-oxobutanoate + L-Glutamate  (cytosol)
   Genes: WP_029942275.1

9. 2-isopropylmalate synthase, EC 2.3.3.13
   3-Methyl-2-oxobutanoate + Acetyl-CoA + H2O => 3-Carboxy-3-hydroxy-4-methylpentanoate + CoA + H+  (cytosol)

10. 2-isopropylmalate hydratase, EC 4.2.1.33
   2-Isopropylmaleate + H2O <=> 3-Carboxy-3-hydroxy-4-methylpentanoate  (cytosol)
   Genes: WP_029940557.1 or (WP_029940557.1 and WP_029940558.1)

11. Valine dehydrogenase, EC 1.4.1.23, 1.4.1.9
   H2O + NAD+ + L-Valine <=> 3-Methyl-2-oxobutanoate + H+ + NADH + Ammonium  (cytosol)
   Genes: WP_029940701.1

12. L leucine dehydrogenase, EC 1.4.1.9
   H2O + L-Leucine + NAD+ <=> 4-Methyl-2-oxopentanoate + H+ + NADH + Ammonium  (cytosol)
   Genes: WP_029940701.1

13. 3-isopropylmalate dehydratase, EC 4.2.1.33
   3-Carboxy-2-hydroxy-4-methylpentanoate <=> 2-Isopropylmaleate + H2O  (cytosol)
   Genes: WP_029940557.1 or (WP_029940557.1 and WP_029940558.1)

14. Ketol-acid reductoisomerase (2,3-dihydroxy-3-methylbutanoate), EC 1.1.1.86
   (R)-2,3-Dihydroxy-3-methylbutanoate + NADP+ <=> (S)-2-Acetolactate + H+ + NADPH  (cytosol)
   Genes: WP_029942116.1

15. L-threonine deaminase, EC 4.3.1.19
   L-Threonine => 2-Oxobutanoate + Ammonium  (cytosol)
   Genes: WP_029940666.1 or WP_037504277.1

16. 2-aceto-2-hydroxybutanoate synthase, EC 2.2.1.6
   2-Oxobutanoate + H+ + Pyruvate => (S)-2-Aceto-2-hydroxybutanoate + CO2  (cytosol)

17. Ketol-acid reductoisomerase (2-Acetolactate), EC 1.1.1.86
   (S)-2-Aceto-2-hydroxybutanoate + H+ + NADPH <=> (R)-2,3-Dihydroxy-3-methylpentanoate + NADP+  (cytosol)
   Genes: WP_029942116.1

18. Dihydroxy-acid dehydratase (2,3-dihydroxy-3-methylpentanoate), EC 4.2.1.9
   (R)-2,3-Dihydroxy-3-methylpentanoate => (S)-3-Methyl-2-oxopentanoate + H2O  (cytosol)
   Genes: WP_037504478.1

Genes: WP_037504478.1, WP_084184522.1, WP_029942275.1, WP_029940557.1, WP_029940558.1, WP_029942116.1, WP_029940701.1, WP_029940666.1, WP_037504277.1